# Autophagy - other - Coprinopsis cinerea (gray shag)
KEGG pathway cci04136
Organism: Coprinopsis cinerea (gray shag) (Eukaryotes > Fungi > Basidiomycetes > Agaricomycetes)
Derived from the reference map by orthology, which does not show that the pathway is active here.
Class: Cellular Processes > Transport and catabolism

Interactions and regulation (reference wiring, genes placed by orthology):
* Key: -> activation, -| inhibition, => induced expression, =| repressed expression, --- binding, -+- dissociation, ..> indirect effect, -/- lost interaction, ... state change.
* CC1G_00662 [RAPTOR] --- CC1G_00894 [MTOR]
* CC1G_00894 [MTOR] --- CC1G_06967 [MLST8]
* the complex of CC1G_00662 [RAPTOR] + CC1G_00894 [MTOR] + CC1G_06967 [MLST8] -| the complex of CC1G_15592 [ULK2] + CC1G_07785 [ATG13] + CC1G_07645 [ATG11] + CC1G_04934 [ATG101] (phosphorylation)
* the complex of CC1G_00662 [RAPTOR] + CC1G_00894 [MTOR] + CC1G_06967 [MLST8] -> CC1G_01200 [IGBP1]
* CC1G_01200 [IGBP1] -> CC1G_14363 [PPP2C]
* CC1G_14363 [PPP2C] -| the complex of CC1G_15592 [ULK2] + CC1G_07785 [ATG13] + CC1G_07645 [ATG11] + CC1G_04934 [ATG101] (dephosphorylation)
* CC1G_15592 [ULK2] -> CC1G_07785 [ATG13]
* CC1G_07785 [ATG13] --- CC1G_04934 [ATG101]; CC1G_07645 [ATG11]
* CC1G_07645 [ATG11] --- CC1G_04934 [ATG101]
* CC1G_06302 [PIK3C3] -> 1-Phosphatidyl-D-myo-inositol (phosphorylation)
* CC1G_07407 [ATG5] --- CC1G_11596 [ATG12]
* the complex of CC1G_11596 [ATG12] + CC1G_07407 [ATG5] -> CC1G_03820 [GABARAP] (indirect effect)
* the complex of CC1G_11596 [ATG12] + CC1G_07407 [ATG5] -> CC1G_02298 [ATG3]
* CC1G_02298 [ATG3] -> CC1G_03820 [GABARAP]
* CC1G_05797 [ATG4] -> CC1G_03820 [GABARAP]
* CC1G_05797 [ATG4] -| the complex of CC1G_03820 [GABARAP] + Phosphatidylethanolamine
* CC1G_10165 [ATG7] -> CC1G_11596 [ATG12]; CC1G_03820 [GABARAP]

Genes:
* CC1G_00662: mip1 [K07204]
* CC1G_00894: atypical/PIKK/FRAP protein kinase [K07203; EC 2.7.11.1]
* CC1G_06967: hypothetical protein [K08266]
* CC1G_15592: other/ULK/ULK protein kinase [K08269; EC 2.7.11.1]
* CC1G_07785: hypothetical protein [K08331]
* CC1G_04934: hypothetical protein [K19730]
* CC1G_07645: hypothetical protein [K08330]
* CC1G_01200: serine/threonine protein phosphatase PP2A-associated protein [K17606]
* CC1G_14363: serine/threonine protein phosphatase PP2A catalytic subunit [K04382; EC 3.1.3.16]
* CC1G_01076: autophagy-type protein 9 [K17907]
* CC1G_04213: hypothetical protein [K17906]
* CC1G_08986: autophagy-type protein 18 [K17908]
* CC1G_01942: beclin 1 protein [K08334]
* CC1G_06302: atypical/PIKK/PI3K protein kinase [K00914; EC 2.7.1.137]
* CC1G_08691: other/VPS15 protein kinase [K08333; EC 2.7.11.1]
* CC1G_11596: hypothetical protein [K08336]
* CC1G_07407: autophagy protein 5 [K08339]
* CC1G_10165: autophagy protein 7 [K08337]
* CC1G_02298: autophagocytosis associated domain-containing protein [K08343]
* CC1G_03820: IDI-7 [K08341]
* CC1G_05797: cysteine protease [K08342; EC 3.4.22.-]
